Organism: Pararhizobium polonicum. Proteins placed by automatic annotation (unreviewed entries).

Member: 6-carboxytetrahydropterin synthase (EC 4.1.2.50). Genes: ADU59_16010 (A0A1C7P0H1)
  7,8-dihydroneopterin 3'-triphosphate + H2O = 6-carboxy-5,6,7,8-tetrahydropterin + triphosphate + acetaldehyde + 2 H(+) [RHEA:27966]
Member: 7-carboxy-7-deazaguanine synthase (EC 4.3.99.3). Genes: queE (ADU59_16015, A0A1C7P4P5)
  6-carboxy-5,6,7,8-tetrahydropterin + H(+) = 7-carboxy-7-carbaguanine + NH4(+) [RHEA:27974]
Member: 7-cyano-7-deazaguanine synthase (EC 6.3.4.20). Genes: queC (ADU59_16005, A0A1C7P043)
  7-carboxy-7-carbaguanine + NH4(+) + 2 ATP = 7-cyano-7-carbaguanine + 2 AMP + 2 diphosphate + 2 H(+) [RHEA:27982]

Pathway: 7-cyano-7-deazaguanine biosynthesis (purine metabolism) in Pararhizobium polonicum.
